A KEGG organism pathway
Organism: Escherichia fergusonii (Prokaryotes > Bacteria > Enterobacteria > Escherichia)
Derived from the reference map by orthology, which does not show that the pathway is active here.

## Genes
tolC (EFER_2976): transport channel [K12340]
epsD (EFER_2915): general secretion pathway protein D precursor [K02453]
yghF (EFER_2914): putative secretion pathway protein, C-type protein [K02452]
epsF (EFER_2917): General secretion pathway protein F [K02455]
EFER_2918: putative general secretion pathway protein G precursor (epsG-like) [K02456]
conserved hypothetical protein (EFER_2919): putative exported protein [K02457]
EFER_2920: putative type II secretion protein (GspI-like) [K02458]
conserved hypothetical protein (EFER_2921): putative exported protein [K02459]
EFER_2922: putative type II secretion protein (GspK-like) [K02460]
yghE (EFER_2923): putative secretion pathway protein, L-type protein [K02461]
yghD (EFER_2924): putative secretion pathway M-type protein, membrane anchored [K02462]
epsE (EFER_2916): general secretion pathway protein E [K02454; EC 7.4.2.8]
secD (EFER_2617): SecYEG protein translocase auxillary subunit [K03072]
secF (EFER_2616): SecYEG protein translocase auxillary subunit [K03074]
secE (EFER_3773): preprotein translocase membrane subunit [K03073]
secG (EFER_3152): preprotein translocase membrane subunit [K03075]
secY (EFER_3283): preprotein translocase membrane subunit [K03076]
yajC (EFER_2618): SecYEG protein translocase auxillary subunit [K03210]
yidC (EFER_4002): cytoplasmic insertase into membrane protein, Sec system [K03217]
secA (EFER_0120): preprotein translocase subunit, ATPase [K03070; EC 7.4.2.8]
secM (EFER_0119): regulator of secA translation [K13301]
ftsY (EFER_3437): fused Signal Recognition Particle (SRP) receptor: membrane binding protein; conserved hypothetical protein [K03110]
secB (EFER_3603): protein export chaperone [K03071]
ffh (EFER_0462): Signal Recognition Particle (SRP) component with 4.5S RNA (ffs) [K03106; EC 3.6.5.4]
tatA (EFER_3644): TatABCE protein translocation system subunit [K03116]
tatB (EFER_3643): TatABCE protein translocation system subunit [K03117]
tatC (EFER_3642): TatABCE protein translocation system subunit [K03118]
tatE (EFER_2477): TatABCE protein translocation system subunit [K03425]
EFER_1978: conserved hypothetical protein, putative VgrG/E protein associated with Rhs elements [K11904]
EFER_3027: hypothetical protein [K11904]
EFER_1977: Conserved hypothetical protein Aec16 (Hcp-like) [K11903]
EFER_1970: conserved hypothetical protein, putative lipoprotein [K11906]
EFER_1964: IcmF-like protein [K11891]
EFER_1968: Putative membrane protein Aec26 [K11892]
EFER_1967: putative ATP-dependent Clp proteinase Aec27 ATP-binding chain, with chaperone activity [K11907]

This pathway is Bacterial secretion system - Escherichia fergusonii.
KEGG pathway efe03070
Class: Environmental Information Processing > Membrane transport

Gram-negative bacteria secrete a wide range of proteins whose functions include biogenesis of organelles, such as pilli and flagella, nutrient acquisition, virulence, and efflux of drugs and other toxins. Six distinct secretion systems have been shown to mediate protein export through the inner and outer membranes of Gram-negative bacteria. These pathways are highly conserved throughout the Gram-negative bacterial species. In Gram-positive bacteria, secreted proteins are commonly translocated across the single membrane by the Sec pathway or the two-arginine (Tat) pathway.
